Organism: Rattus norvegicus (translated from human by orthology)
Modification: phosphorylation
Evidence: text mining, prediction, high-throughput screens or automatic expansion of pathway diagrams; not curated as such by hand; the effect may be indirect

Proteins and sites reported downstream:
1. Eif4b: Ser422 [REACH; PMID 21436455]
2. Mapk1: Tyr203 [Sparser; PMID 28508871]
3. Mapk3: Thr203 [Sparser; PMID 28508871]; Tyr205 [Sparser; PMID 28508871]
4. Nr0b2: Ser26 [REACH; PMID 21130162]

Upstream protein: A0A7U3L5J8